Organism: Physcomitrium patens
Source: MapMan bin assignment (PLAZA 5.0)

Genes assigned to this bin (3):
- LOC112273413 (uncharacterized LOC112273413)
- LOC112276636 (uncharacterized LOC112276636)
- LOC112286143 (uncharacterized LOC112286143)

MapMan bin: Protein biosynthesis > ribosome biogenesis > small ribosomal subunit (SSU) > SSU proteome > component RPS2
Identifier: 17.1.3.1.2
Parent bin: Protein biosynthesis > ribosome biogenesis > small ribosomal subunit (SSU) > SSU proteome
